# Cell wall organisation > hemicellulose > arabinogalactan > biosynthesis > beta-1,3-galactosyltransferase

Organism: Spirodela polyrhiza
Source: MapMan bin assignment (MapMan store resource 545)

Genes assigned to this bin (8):
spipo14g0011600 spipo15g0023400 spipo7g0020800 spipo18g0012500 spipo20g0018500 spipo4g0008000 spipo14g0048700 spipo17g0032800

Identifier: 21.2.5.1.1
Parent bin: Cell wall organisation > hemicellulose > arabinogalactan > biosynthesis
